Propanoate metabolism in Fusobacterium hwasookii ChDC F206
Subsystem of 1307443.5 (emmamglass/Bacterial_Pathogens_GENRE_Database), a genome-scale metabolic model of Fusobacterium hwasookii ChDC F206. It holds 9 reactions and 18 genes.
The model file names no subsystems; reactions are grouped by the subsystem or pathway that their identifiers have in BiGG, VMH, KEGG or MetaCyc, so a group may be only a fragment of its pathway.
Gene identifiers with a prefix, such as fpd:CTM68_03905, appear to be sequence matches in KEGG and can belong to other species.

1. Propane-1,2-diol:NAD+ oxidoreductase (rxn01615_c), EC 1.1.1.77
   1,2-Propanediol + NAD <-> NADH + L-Lactaldehyde + H+  (cytosol)
   Genes: fpd:CTM68_03905

2. Propane-1,2-Diol Hydro-Lyase (rxn15325_c), EC 4.2.1.28
   (2S)-propane-1,2-diol -> Propanal + H2O  (cytosol)
   Genes: fhw:RN87_00195 or cck:Ccar_06055 or fhw:RN87_00190 or fhw:RN87_00200

3. Propane-1,3-diol:NAD+ 1-oxidoreductase (rxn01710_c), EC 1.1.1.1, 1.1.1.202
   NADH + H+ + Propanal <-> Optal + NAD  (cytosol)
   Genes: fpei:C4N17_07375 or fne:FSDG_02021 or yel:LC20_02023

4. ATP:propanoate phosphotransferase (rxn28091_c), EC 2.7.2.1, 2.7.2.15
   Propionate + ATP <-> ADP + Propionyl phosphate  (cytosol)
   Genes: fhw:RN87_08930

5. PTAALT-RXN (rxn28107_c), EC 2.3.1.-, 2.3.1.222, 2.3.1.8
   Propionyl-CoA + Phosphate <-> Propionyl phosphate + CoA  (cytosol)
   Genes: rtg:NCTC13098_06494 or fhw:RN87_00225 or fhw:RN87_08940

6. Acetoacetyl-CoA:acetate CoA-transferase (rxn00990_c), EC 2.8.3.-, 2.8.3.8
   Acetate + Acetoacetyl-CoA <-> Acetyl-CoA + Acetoacetate  (cytosol)
   Genes: fhw:RN87_00350 or fhw:RN87_00345

7. Lactoyl-CoA hydro-lyase (rxn02123_c), EC 4.2.1.54
   Lactoyl-CoA <-> H2O + Acrylyl-CoA  (cytosol)
   Genes: cbn:CbC4_1682 or meg:DKB62_04095

8. 2-Hydroxybutyrate:NAD+ oxidoreductase (rxn00741_c), EC 1.1.1.27
   2-Hydroxybutyrate + NAD <-> NADH + H+ + 2-Oxobutyrate  (cytosol)
   Genes: fhw:RN87_08600

9. 2-Oxobutanoate formate lyase (rxn35425_c), EC 2.3.1.-, 2.3.1.54
   CoA + 2-Oxobutyrate <-> Formate + Propionyl-CoA  (cytosol)
   Genes: fhw:RN87_10850

Genes: fpd:CTM68_03905, fhw:RN87_00195, cck:Ccar_06055, fhw:RN87_00190, fhw:RN87_00200, rtg:NCTC13098_06494, fhw:RN87_00225, fhw:RN87_08940, fhw:RN87_08930, fpei:C4N17_07375, fne:FSDG_02021, yel:LC20_02023, fhw:RN87_00350, fhw:RN87_00345, fhw:RN87_10850, cbn:CbC4_1682, meg:DKB62_04095, fhw:RN87_08600